Oribacterium_sp._NK2B42_[OrispNK2B42_FD]-draft (thh32/MiMiC2): TYR-DEG-4HPAC
Organism: Oribacterium sp. NK2B42
4 reactions and 1 gene.

1. Tyramine:oxygen oxidoreductase(deaminating)(flavin-containing) (rxn01715_c0), EC 1.4.3.21
   H2O + O2 + Tyramine -> NH3 + H2O2 + 4-Hydroxyphenylacetaldehyde  (cytosol)
   Genes: scaffold00013_39712_38537

2. Aminoacetone:oxygen oxidoreductase(deaminating)(flavin-containing) (rxn01833_c0), EC 1.4.3.21
   H2O + O2 + Aminoacetone -> NH3 + H2O2 + 2-Oxopropanal  (cytosol)
   Genes: scaffold00013_39712_38537

3. Phenethylamine:oxygen oxidoreductase (deaminating) (rxn01903_c0), EC 1.4.3.21
   H2O + O2 + Phenethylamine -> NH3 + H2O2 + alpha-Tolualdehyde  (cytosol)
   Genes: scaffold00013_39712_38537

4. 4-(2-Aminoethyl)-1,2-benzenediol:oxygen oxidoreductase(deaminating)(flavin-containing) (rxn02993_c0), EC 1.4.3.21
   H2O + O2 + Dopamine -> NH3 + H2O2 + Protocatechuatealdehyde  (cytosol)
   Genes: scaffold00013_39712_38537